MapMan bin: Protein modification > phosphorylation > protein serine/threonine phosphatase superfamily > PPP Fe-Zn-dependent phosphatase families > PP4-class phosphatase complex > regulatory component PP4R3
Species: Chenopodium quinoa
Database: MapMan bin assignment (PLAZA 5.0)
Identifier: 18.4.25.1.3.3
Parent bin: Protein modification > phosphorylation > protein serine/threonine phosphatase superfamily > PPP Fe-Zn-dependent phosphatase families > PP4-class phosphatase complex

Genes assigned to this bin (2):
- AUR62016132
- LOC110738058 (serine/threonine-protein phosphatase 4 regulatory subunit 3-like)
